# Styrene degradation - Granulicatella adiacens
KEGG pathway gad00643
Organism: Granulicatella adiacens (Prokaryotes > Bacteria > Bacilli > Granulicatella)
Genes are placed on KEGG's reference pathway by orthology. The organism may not use every step.
Only part of this genome's gene assignments is listed here.
Class: Metabolism > Xenobiotics biodegradation and metabolism

Reactions
* Acrylamide => Acrylic acid. Acrylic acid + Ammonia <=> Acrylamide + H2O (R05551, EC 3.5.1.4). Catalysed by amidase: K8O88_06035, K8O88_07265.
* 3-Vinylcatechol => 2-Hydroxy-6-oxoocta-2,4,7-trienoate. 3-Vinylcatechol + Oxygen <=> 2-Hydroxy-6-oxoocta-2,4,7-trienoate (R05404, EC 1.13.11.2). Catalysed by catechol 2,3-dioxygenase: K8O88_00375, K8O88_08015.
* 2-Phenylacetamide => Phenylacetic acid. 2-Phenylacetamide + H2O <=> Phenylacetic acid + Ammonia (R02540, EC 3.5.1.4). Catalysed by amidase: K8O88_06035, K8O88_07265.
